# Protein modification > phosphorylation > bifunctional protein kinase and mRNA endoribonuclease (IRE)

Organism: Cucumis sativus L.
Source: MapMan bin assignment (PLAZA 5.0)

Genes assigned to this bin (2):
- CsaV3_6G042090
- CsaV3_6G047890

Identifier: 18.4.12
Parent bin: Protein modification > phosphorylation
